Nucleotide Salvage Pathway in Bordetella bronchialis AU3182
Subsystem of EMBL GEMs Bordetella bronchialis AU3182, a genome-scale metabolic model of Bordetella bronchialis AU3182. It holds 81 reactions and 56 genes.
The model file names no subsystems; reactions are grouped by the subsystem or pathway that their identifiers have in BiGG, VMH, KEGG or MetaCyc, so a group may be only a fragment of its pathway.

reaction | equation | compartment | EC | gene rule | PMID
ADK1: Adenylate kinase | AMP + ATP ⇌ 2 ADP | cytosol | 2.7.4.3 | WP_066352058.1 | -
ADNCYC: Adenylate cyclase | ATP → CAMP + Diphosphate | cytosol | 4.6.1.1 | WP_066355996.1 | -
PDE1: 3',5'-cyclic-nucleotide phosphodiesterase | CAMP + H2O → AMP + H+ | cytosol | 3.1.4.53 | WP_066342868.1 or WP_066344929.1 or WP_066354195.1 | -
ADPRDP: ADPribose diphosphatase | ADPribose + H2O → AMP + 2 H+ + Alpha-D-Ribose 5-phosphate | cytosol | 3.6.1.13 | WP_066345368.1 or WP_066346132.1 or WP_066347025.1 | -
AMPN: AMP nucleosidase | AMP + H2O → Adenine + Alpha-D-Ribose 5-phosphate | cytosol | 3.2.2.4 | WP_066350320.1 | -
ADPT: Adenine phosphoribosyltransferase | Adenine + 5-Phospho-alpha-D-ribose 1-diphosphate → AMP + Diphosphate | cytosol | 2.4.2.8 | WP_066356328.1 | -
PUNP2: Purine-nucleoside phosphorylase (Deoxyadenosine) | Deoxyadenosine + Phosphate ⇌ 2-Deoxy-D-ribose 1-phosphate + Adenine | cytosol | 2.4.2.1 | - | -
PUNP6: Purine-nucleoside phosphorylase (Deoxyinosine) | Deoxyinosine + Phosphate ⇌ 2-Deoxy-D-ribose 1-phosphate + Hypoxanthine | cytosol | 2.4.2.4 | - | -
HXAND: Hypoxanthine dehydrogenase | H2O + Hypoxanthine + NAD+ → H+ + NADH + Xanthine | cytosol | 1.17.1.4 | WP_066353824.1 or WP_066357569.1 or WP_082988412.1 or (WP_066348213.1 and WP_066355729.1 and WP_082988412.1) | -
XAND: Xanthine dehydrogenase | H2O + NAD+ + Xanthine → H+ + NADH + Urate | cytosol | 1.17.1.4 | WP_066353824.1 or WP_066357569.1 or WP_082988412.1 or (WP_066348213.1 and WP_066355729.1 and WP_082988412.1) | -
XPPT: Xanthine phosphoribosyltransferase | 5-Phospho-alpha-D-ribose 1-diphosphate + Xanthine → Diphosphate + Xanthosine 5'-phosphate | cytosol | 2.4.2.8 | WP_066347281.1 | -
NTD10: 5'-nucleotidase (XMP) | H2O + Xanthosine 5'-phosphate → Phosphate + Xanthosine | cytosol | 3.1.3.5 | WP_066350906.1 | -
HXPRT: Hypoxanthine phosphoribosyltransferase (Hypoxanthine) | Hypoxanthine + 5-Phospho-alpha-D-ribose 1-diphosphate → IMP + Diphosphate | cytosol | 2.4.2.8 | WP_066347281.1 | -
NTD11: 5'-nucleotidase (IMP) | H2O + IMP → Inosine + Phosphate | cytosol | 3.1.3.5 | WP_066350906.1 | -
PUNP5: Purine-nucleoside phosphorylase (Inosine) | Inosine + Phosphate ⇌ Hypoxanthine + Alpha-D-Ribose 1-phosphate | cytosol | 2.4.2.15 | - | -
PUNP3: Purine-nucleoside phosphorylase (Guanosine) | Guanosine + Phosphate ⇌ Guanine + Alpha-D-Ribose 1-phosphate | cytosol | 2.4.2.15 | - | -
GUAPRT: Guanine phosphoribosyltransferase | Guanine + 5-Phospho-alpha-D-ribose 1-diphosphate → GMP + Diphosphate | cytosol | 2.4.2.8 | WP_066347281.1 or WP_066356328.1 | -
GK1: Guanylate kinase (GMP:ATP) | ATP + GMP ⇌ ADP + GDP | cytosol | 2.7.4.8 | WP_066351812.1 or WP_082988235.1 | -
NTD9: 5'-nucleotidase (GMP) | GMP + H2O → Guanosine + Phosphate | cytosol | 3.1.3.5 | WP_066350906.1 | -
AP4AS: Ap4A synthetase | 2 ATP + H+ → P1,P4-Bis(5'-adenosyl) tetraphosphate + Diphosphate | cytosol | 2.7.7 | WP_066351822.1 | -
AP4AH: Ap4A hydrolase | P1,P4-Bis(5'-adenosyl) tetraphosphate + H2O → 2 ADP + 2 H+ | cytosol | 3.6.1.41 | WP_066355943.1 or WP_066358665.1 | -
ATPHs: ATP amine hydrolysis (spontaneous) | ATP + H+ + H2O → ITP + Ammonium | cytosol | 3.5.4.18 | none (spontaneous) | -
ADK4: Adentylate kinase (ITP) | AMP + ITP ⇌ ADP + IDP | cytosol | - | - | -
NTP10: Nucleoside-triphosphatase (ITP) | H2O + ITP → H+ + IDP + Phosphate | cytosol | 3.6.1.5 | WP_082993738.1 | -
NTPP9: Nucleoside triphosphate pyrophosphorylase (itp) | H2O + ITP → H+ + IMP + Diphosphate | cytosol | 3.6.1.8 | WP_066350388.1 | -
CSND: Cytosine deaminase | Cytosine + H+ + H2O → Ammonium + Uracil | cytosol | 3.5.4.1 | WP_066348389.1 or WP_066350072.1 | -
UPPRT: Uracil phosphoribosyltransferase | 5-Phospho-alpha-D-ribose 1-diphosphate + Uracil → Diphosphate + UMP | cytosol | 2.4.2.9 | WP_066345016.1 | -
NTD2: 5'-nucleotidase (UMP) | H2O + UMP → Phosphate + Uridine | cytosol | 3.1.3.5 | WP_066350906.1 or WP_066356513.1 or WP_066357634.1 | -
URIK2: Uridine kinase (GTP:Uridine) | GTP + Uridine → GDP + H+ + UMP | cytosol | 2.7.1.48 | - | -
UMPK: UMP kinase | ATP + UMP ⇌ ADP + UDP | cytosol | 2.7.4.4 | WP_066349092.1 or WP_082993739.1 | -
CYTK1: Cytidylate kinase (CMP) | ATP + CMP ⇌ ADP + CDP | cytosol | 2.7.4.25 | WP_082993739.1 | -
NDPK3: Nucleoside-diphosphate kinase (ATP:CDP) | ATP + CDP ⇌ ADP + CTP | cytosol | 2.7.4.6 | WP_066347227.1 | -
NTP5: Nucleoside-triphosphatase (CTP) | CTP + H2O → CDP + H+ + Phosphate | cytosol | 3.6.1.5 | WP_082993738.1 | -
RNDR3: Ribonucleoside-diphosphate reductase (CDP) | CDP + Reduced thioredoxin → DCDP + H2O + Oxidized thioredoxin | cytosol | 1.17.4.1 | WP_066347101.1 or (WP_066355886.1 and WP_066355888.1) | -
CYTK2: Cytidylate kinase (dCMP) | ATP + DCMP ⇌ ADP + DCDP | cytosol | 2.7.4.25 | WP_082993739.1 | -
NDPK7: Nucleoside-diphosphate kinase (ATP:dCDP) | ATP + DCDP ⇌ ADP + DCTP | cytosol | 2.7.4.6 | WP_066347227.1 | -
DCTPD: DCTP deaminase | DCTP + H+ + H2O → DUTP + Ammonium | cytosol | 3.5.4.13 | WP_066343959.1 | -
DUTPDP: DUTP diphosphatase | DUTP + H2O → DUMP + H+ + Diphosphate | cytosol | 3.6.1.23 | WP_066346132.1 or WP_066351954.1 | -
NTD1: 5'-nucleotidase (dUMP) | DUMP + H2O → Deoxyuridine + Phosphate | cytosol | 3.1.3.89 | WP_066350906.1 or WP_066357634.1 | -
DURIK1: Deoxyuridine kinase (ATP:Deoxyuridine) | ATP + Deoxyuridine → ADP + DUMP + H+ | cytosol | 2.7.1.21 | - | -
TMDS: Thymidylate synthase | DUMP + 5,10-Methylenetetrahydrofolate → 7,8-Dihydrofolate + DTMP | cytosol | 2.1.1.45 | WP_066343983.1 or WP_066348802.1 | -
DTMPK: DTMP kinase | ATP + DTMP ⇌ ADP + DTDP | cytosol | 2.7.4.9 | WP_066350464.1 | -
NDPK4: Nucleoside-diphosphate kinase (ATP:dTDP) | ATP + DTDP ⇌ ADP + DTTP | cytosol | 2.7.4.6 | WP_066347227.1 | -
NTPP7: Nucleoside triphosphate pyrophosphorylase (dttp) | DTTP + H2O → DTMP + H+ + Diphosphate | cytosol | 3.6.1.19 | WP_066346132.1 | -
NTD5: 5'-nucleotidase (dTMP) | DTMP + H2O → Phosphate + Thymidine | cytosol | 3.1.3.89 | WP_066350906.1 or WP_066357634.1 | -
TMDK1: Thymidine kinase (ATP:thymidine) | ATP + Thymidine → ADP + DTMP + H+ | cytosol | 2.7.1.21 | - | -
URIDK2r: Uridylate kinase (dUMP) | ATP + DUMP ⇌ ADP + DUDP | cytosol | 2.7.4.9 | WP_066349092.1 | -
NDPK6: Nucleoside-diphosphate kinase (ATP:dUDP) | ATP + DUDP ⇌ ADP + DUTP | cytosol | 2.7.4.6 | WP_066347227.1 | -
NTPP3: Nucleoside triphosphate pyrophosphorylase (dctp) | DCTP + H2O → DCMP + H+ + Diphosphate | cytosol | 3.6.1.65 | WP_066346132.1 or WP_066356033.1 | -
NTD3: 5'-nucleotidase (dCMP) | DCMP + H2O → Deoxycytidine + Phosphate | cytosol | 3.1.3.89 | WP_066350906.1 | -
NTPP4: Nucleoside triphosphate pyrophosphorylase (ctp) | CTP + H2O → CMP + H+ + Diphosphate | cytosol | 3.6.1.8 | WP_066356033.1 | -
DADK: Deoxyadenylate kinase | ATP + DAMP ⇌ ADP + DADP | cytosol | 2.7.4.3 | WP_066352058.1 or WP_066356800.1 | -
NDPK8: Nucleoside-diphosphate kinase (ATP:dADP) | ATP + DADP ⇌ ADP + DATP | cytosol | 2.7.4.6 | WP_066347227.1 | -
DATPHs: DATP amine hydrolysis (spontaneous) | DATP + H+ + H2O → DITP + Ammonium | cytosol | - | none (spontaneous) | -
NTPP10: Nucleoside triphosphate pyrophosphorylase (ditp) | DITP + H2O → DIMP + H+ + Diphosphate | cytosol | 3.6.1.66 | WP_066350388.1 | -
NTD12: 5'-nucleotidase (dIMP) | DIMP + H2O → Deoxyinosine + Phosphate | cytosol | - | WP_066350906.1 | -
DGUNC: Diguanylate cyclase | 2 GTP → 2 Diphosphate + Cyclic diguanosine monophosphate | cytosol | - | WP_066348727.1 or WP_066349563.1 or WP_066352143.1 or WP_066353200.1 or WP_066353430.1 or WP_066354178.1 or WP_066354491.1 or WP_066355990.1 or WP_066356171.1 or WP_082988095.1 or WP_082993884.1 | -
GTPHs: GTP amine hydrolysis (spontaneous) | GTP + H+ + H2O → Ammonium + XTP | cytosol | - | none (spontaneous) | -
NTPP11: Nucleoside triphosphate pyrophosphorylase (xtp) | H2O + XTP → H+ + Diphosphate + Xanthosine 5'-phosphate | cytosol | 3.6.1.66 | WP_066350388.1 | -
GUACYC: Guanylate cyclase | GTP → 3',5'-Cyclic GMP + Diphosphate | cytosol | 4.6.1.2 | WP_066355996.1 | -
PDE4: 3',5'-cyclic-nucleotide phosphodiesterase | 3',5'-Cyclic GMP + H2O → GMP + H+ | cytosol | 3.1.4.35 | WP_066342868.1 or WP_066344929.1 | -
LDGUNPD: Linear diguanylate phosphodiesterase | H2O + 5-Phosphoguanylyl(3->5)guanosine → 2 GMP + H+ | cytosol | - | - | -
NDPK1: Nucleoside-diphosphate kinase (ATP:GDP) | ATP + GDP ⇌ ADP + GTP | cytosol | 2.7.4.6 | WP_066347227.1 | -
NDPK2: Nucleoside-diphosphate kinase (ATP:UDP) | ATP + UDP ⇌ ADP + UTP | cytosol | 2.7.4.6 | WP_066347227.1 | -
RNTR4c: Ribonucleoside-triphosphate reductase (UTP) (flavodoxin) | UTP + Flavodoxin (reduced) - obsolete → DUTP + H2O + Flavodoxin (oxidized) - obsolete | cytosol | - | - | -
NNATr: Nicotinate-nucleotide adenylyltransferase | ATP + H+ + Nicotinate D-ribonucleotide ⇌ Deamino-NAD+ + Diphosphate | cytosol | 2.7.7.18 | WP_066352378.1 | -
NTD4: 5'-nucleotidase (CMP) | CMP + H2O → Cytidine + Phosphate | cytosol | 3.1.3.91 | WP_066350906.1 or WP_066356513.1 | -
CYTDK1: ATP:cytidine 5'-phosphotransferase | ATP + Cytidine → ADP + CMP + H+ | cytosol | 2.7.1.48 | - | -
NTD6: 5'-nucleotidase (dAMP) | DAMP + H2O → Deoxyadenosine + Phosphate | cytosol | 3.1.3.89 | WP_066350906.1 | -
NTD7: 5'-nucleotidase (AMP) | AMP + H2O → Adenosine + Phosphate | cytosol | 3.1.3.5 | WP_066350906.1 | -
ADNK1: Adenosine kinase | Adenosine + ATP → ADP + AMP + H+ | cytosol | 2.7.1.74 | WP_066355892.1 | -
NTP3: Nucleoside-triphosphatase (GTP) | GTP + H2O → GDP + H+ + Phosphate | cytosol | 3.6.5.6 | WP_082993738.1 | -
NTPP2: Nucleoside triphosphate pyrophosphorylase (gtp) | GTP + H2O → GMP + H+ + Diphosphate | cytosol | 3.6.1.8 | WP_066356033.1 | -
RNDR1: Ribonucleoside-diphosphate reductase (ADP) | ADP + Reduced thioredoxin → DADP + H2O + Oxidized thioredoxin | cytosol | 1.17.4.1 | WP_066347101.1 or (WP_066355886.1 and WP_066355888.1) | -
RNDR2: Ribonucleoside-diphosphate reductase (GDP) | GDP + Reduced thioredoxin → DGDP + H2O + Oxidized thioredoxin | cytosol | 1.17.4.1 | WP_066347101.1 or (WP_066355886.1 and WP_066355888.1) | -
DGK1: Deoxyguanylate kinase (dGMP:ATP) | ATP + DGMP ⇌ ADP + DGDP | cytosol | 2.7.4.8 | WP_066351812.1 or WP_082988235.1 | -
NDPK5: Nucleoside-diphosphate kinase (ATP:dGDP) | ATP + DGDP ⇌ ADP + DGTP | cytosol | 2.7.4.6 | WP_066347227.1 | -
NTPP1: Nucleoside triphosphate pyrophosphorylase (dgtp) | DGTP + H2O → DGMP + H+ + Diphosphate | cytosol | 3.6.1.19 | WP_066356033.1 | -
NTD8: 5'-nucleotidase (dGMP) | DGMP + H2O → Deoxyguanosine + Phosphate | cytosol | 3.1.3.89 | WP_066350906.1 | -
NTPTP1: Nucleoside triphosphate tripolyhydrolase | DGTP + H2O → Deoxyguanosine + Inorganic triphosphate | cytosol | 3.1.5.1 | WP_066357261.1 | -
RNDR4: Ribonucleoside-diphosphate reductase (UDP) | Reduced thioredoxin + UDP → DUDP + H2O + Oxidized thioredoxin | cytosol | 1.17.4.1 | WP_066347101.1 or (WP_066355886.1 and WP_066355888.1) | -